A KEGG organism pathway
Organism: Streptococcus nidrosiense (Prokaryotes > Bacteria > Bacilli > Streptococcus)
Projected from a reference pathway through KEGG orthologs, so not all of it need apply to this organism.
Only part of this genome's gene assignments is listed here.

Reactions:
  Glycerone phosphate => D-Glyceraldehyde 3-phosphate. D-Glyceraldehyde 3-phosphate <=> Glycerone phosphate (R01015, EC 5.3.1.1). Catalysed by triosephosphate isomerase (TIM): tpiA (AAFQ93_04635).

Name of this pathway: Inositol phosphate metabolism - Streptococcus nidrosiense
KEGG pathway snid00562
Class: Metabolism > Carbohydrate metabolism
